Phytohormone action > signalling peptides > CRP (cysteine-rich-peptide) category > GASA/GAST-peptide activity
Avicennia marina, MapMan bin assignment (PLAZA 5.0)

Identifier: 11.10.2.1
Parent bin: Phytohormone action > signalling peptides > CRP (cysteine-rich-peptide) category
Child terms with annotated genes: Phytohormone action > signalling peptides > CRP (cysteine-rich-peptide) category > GASA/GAST-peptide activity > GASA-precursor polypeptide (14)

Phytohormone action > signalling peptides > CRP (cysteine-rich-peptide) category > GASA/GAST-peptide activity > GASA-precursor polypeptide (14):
- MSTRG.1194
- MSTRG.12408
- MSTRG.20031
- MSTRG.21357
- MSTRG.22446
- MSTRG.23937
- MSTRG.24245
- MSTRG.24361
- MSTRG.25050
- MSTRG.25438
- MSTRG.25439
- MSTRG.3239
- MSTRG.624
- MSTRG.7870
